# Cytoskeleton organisation > microtubular network > alpha-beta-Tubulin heterodimer

Organism: Glycine max
Source: MapMan bin assignment (PLAZA 5.0)

Cytoskeleton organisation > microtubular network > alpha-beta-Tubulin heterodimer > component alpha-Tubulin (12):
- LOC100784487 (tubulin alpha-3 chain)
- LOC100786598 (tubulin alpha-2 chain)
- LOC100807401 (tubulin alpha-1 chain)
- LOC100779027 (tubulin alpha-1 chain)
- LOC100799688 (tubulin alpha chain)
- LOC100796371 (tubulin alpha-6 chain)
- LOC100781185 (tubulin alpha-4 chain)
- LOC100785622 (tubulin alpha-2 chain)
- LOC100806907 (tubulin alpha-3 chain-like)
- LOC100780531 (tubulin alpha-3 chain)
- LOC732582 (tubulin A)
- LOC100787058 (tubulin alpha-3 chain)

Cytoskeleton organisation > microtubular network > alpha-beta-Tubulin heterodimer > component beta-Tubulin (18):
LOC100781043, LOC100781525, LOC100784236, LOC100788253, LOC100793406, LOC100797652, LOC100797894, LOC100798849, LOC100801608, LOC100801893, LOC100816898, LOC100818878, LOC100819408, LOC100819883, TUBB, TUBB1, TUBB2, TUBB3

Identifier: 20.1.1
Parent bin: Cytoskeleton organisation > microtubular network
Child terms with annotated genes: Cytoskeleton organisation > microtubular network > alpha-beta-Tubulin heterodimer > component alpha-Tubulin (12); Cytoskeleton organisation > microtubular network > alpha-beta-Tubulin heterodimer > component beta-Tubulin (18)
